CTP biosynthesis via de novo pathway in Reinekea blandensis MED297

Class: Pyrimidine metabolism. Proteins placed by automatic annotation (unreviewed entries).

Sub-pathway: CTP from UDP
Step 2 of 2: CTP synthase (glutamine hydrolyzing) (EC 6.3.4.2). Genes: pyrG (MED297_13502, A4BCH6)
  UTP + L-glutamine + ATP + H2O = CTP + L-glutamate + ADP + phosphate + 2 H(+) [RHEA:26426]
  UTP + NH4(+) + ATP = CTP + ADP + phosphate + 2 H(+) [RHEA:16597]
  L-glutamine + H2O = L-glutamate + NH4(+) [RHEA:15889]
